Organism: Punica granatum
Source: MapMan bin assignment (PLAZA 5.0)

Genes assigned to this bin (2):
- PGR042G0229
- PGR142G2038

MapMan bin: Protein biosynthesis > ribosome biogenesis > large ribosomal subunit (LSU) > LSU proteome > component RPL9
Identifier: 17.1.2.1.8
Parent bin: Protein biosynthesis > ribosome biogenesis > large ribosomal subunit (LSU) > LSU proteome
